Path2Models BMID000000140925: Pyrimidine metabolism
Organism: Desulfatibacillum alkenivorans (strain AK-01)
62 reactions and 59 genes.
The model assigns no subsystems; reactions are grouped by the KEGG pathway of their KEGG reaction, so a group may be only a fragment of its pathway. Arrows are two-way because the pipeline did not curate directions.

1. ATP:UMP phosphotransferase (MNXR56029_i), EC 2.7.4.14, 2.7.4.22, 2.7.4.25, 2.7.4.4
   UDP + ADP <-> ATP + UMP(2-)  (intracellular)
   Genes: Dalk_3163 or Dalk_0934 or MetaCyc_GHP2_940_MONOMER or MetaCyc_GHP2_2957_MONOMER or MetaCyc_GHP2_3197_MONOMER

2. Uridine 5'-monophosphate phosphohydrolase (MNXR3875_i), EC 3.1.3.1, 3.1.3.2, 3.1.3.25, 3.1.3.31, 3.1.3.5, 3.1.4.16
   H2O + UMP(2-) <-> uridine + phosphate  (intracellular)
   Genes: Dalk_3823 or Dalk_5285

3. ATP:uridine 5'-phosphotransferase (MNXR5306_i), EC 2.7.1.48
   H(+) + ADP + UMP(2-) <-> uridine + ATP  (intracellular)

4. Cytidine aminohydrolase (MNXR1374_i), EC 3.5.4.5
   H(+) + H2O + cytidine <-> NH4(+) + uridine  (intracellular)

5. UTP:ammonia ligase (ADP-forming) (MNXR1317_i), EC 6.3.4.2
   2 H(+) + CTP(3-) + ADP + phosphate <-> UTP (3-) + NH4(+) + ATP  (intracellular)
   Genes: Dalk_0804

6. dCMP aminohydrolase (MNXR1461_i), EC 3.5.4.12, 3.5.4.14
   H(+) + H2O + dCMP(2-) <-> NH4(+) + dUMP  (intracellular)
   Genes: Dalk_0201 or MetaCyc_GHP2_201_MONOMER or MetaCyc_GHP2_475_MONOMER or MetaCyc_GHP2_2867_MONOMER

7. dUTP nucleotidohydrolase (MNXR1816_i), EC 3.6.1.19, 3.6.1.23
   H2O + dUTP(3-) <-> H(+) + diphosphate(3-) + dUMP  (intracellular)
   Genes: Dalk_4745 or Dalk_5040 or MetaCyc_GHP2_4808_MONOMER

8. ATP:dUMP phosphotransferase (MNXR56041_i), EC 2.7.4.14, 2.7.4.22, 2.7.4.25, 2.7.4.4, 2.7.4.9, 2.7.4.-
   dUDP + ADP <-> dUMP + ATP  (intracellular)
   Genes: Dalk_3821

9. 5,10-Methylenetetrahydrofolate:dUMP C-methyltransferase (MNXR5095_i), EC 2.1.1.45
   (6R)-5,10-methylenetetrahydrofolate + dUMP <-> dTMP + dihydrofolate(2-)  (intracellular)
   Genes: Dalk_4147

10. ATP:dTMP phosphotransferase (MNXR55303_i), EC 2.7.4.12, 2.7.4.9
   dTDP + ADP <-> dTMP + ATP  (intracellular)
   Genes: Dalk_3821 or MetaCyc_GHP2_3870_MONOMER

11. Thymidylate 5'-phosphohydrolase (MNXR3878_i), EC 3.1.3.35, 3.1.3.5
   H2O + dTMP <-> thymidine + phosphate  (intracellular)
   Genes: Dalk_3823 or Dalk_5285

12. ATP:thymidine 5'-phosphotransferase (MNXR5091_i), EC 2.7.1.21
   H(+) + dTMP + ADP <-> ATP + thymidine  (intracellular)

13. thymidine:phosphate deoxy-alpha-D-ribosyltransferase (MNXR5093_i), EC 2.4.2.2, 2.4.2.4
   thymidine + phosphate <-> thymine + 2-deoxy-alpha-D-ribose 1-phosphate(2-)  (intracellular)

14. deoxyuridine:orthophosphate 2-deoxy-D-ribosyltransferase (MNXR1813_i), EC 2.4.2.1, 2.4.2.2, 2.4.2.23, 2.4.2.4
   2'-deoxyuridine + phosphate <-> uracil + 2-deoxy-alpha-D-ribose 1-phosphate(2-)  (intracellular)
   Genes: Dalk_5015

15. 5,6-Dihydrouracil:NAD+ oxidoreductase (MNXR5810_i), EC 1.3.1.1
   H(+) + NADH(2-) + uracil <-> 5,6-dihydrouracil + NAD(+)  (intracellular)
   Genes: MetaCyc_GHP2_216_MONOMER

16. 5,6-Dihydrouracil:NADP+ oxidoreductase (MNXR1810_i), EC 1.3.1.1, 1.3.1.2
   H(+) + uracil + NADPH <-> NADP(+) + 5,6-dihydrouracil  (intracellular)

17. 5,6-Dihydrouracil amidohydrolase (MNXR1580_i), EC 3.5.2.2
   H2O + 5,6-dihydrouracil <-> H(+) + N-carbamoyl-beta-alaninate  (intracellular)
   Genes: MetaCyc_GHP2_3042_MONOMER

18. N-Carbamoyl-beta-alanine amidohydrolase (MNXR5290_i), EC 3.5.1.6
   2 H(+) + H2O + N-carbamoyl-beta-alaninate <-> CO(2) + beta-alanine zwitterion + NH4(+)  (intracellular)

19. orotidine-5'-phosphate carboxy-lyase (UMP-forming) (MNXR3967_i), EC 4.1.1.23
   H(+) + orotidine 5'-phosphate(3-) <-> CO(2) + UMP(2-)  (intracellular)
   Genes: Dalk_3331 or MetaCyc_GHP2_3366_MONOMER

20. Uridine triphosphate pyrophosphohydrolase (MNXR3903_i), EC 3.1.3.31, 3.1.4.1, 3.6.1.19, 3.6.1.23, 3.6.1.8, 3.6.1.9
   H(+) + diphosphate(3-) + UMP(2-) <-> UTP (3-) + H2O  (intracellular)
   Genes: Dalk_5040

21. UTP:RNA uridylyltransferase (MNXR59158_i), EC 2.7.7.48, 2.7.7.52, 2.7.7.6
   diphosphate(3-) + A 3'-phosphopolynucleotide <-> UTP (3-) + A 3'-phosphopolynucleotide  (intracellular)
   Genes: Dalk_1238 or Dalk_1889 or Dalk_1920 or Dalk_1921

22. polyribonucleotide:phosphate uridylyltransferase (MNXR59153_i), EC 2.7.7.8
   UDP + A 3'-phosphopolynucleotide <-> A 3'-phosphopolynucleotide + phosphate  (intracellular)
   Genes: Dalk_4743

23. CTP:RNA cytidylyltransferase (DNA-directed) (MNXR59157_i), EC 2.7.7.48, 2.7.7.6
   A 3'-phosphopolynucleotide + CTP(3-) <-> diphosphate(3-) + A 3'-phosphopolynucleotide  (intracellular)
   Genes: Dalk_1238 or Dalk_1889 or Dalk_1920 or Dalk_1921

24. polyribonucleotide:phosphate cytidylyltransferase (MNXR59155_i), EC 2.7.7.8
   CDP + A 3'-phosphopolynucleotide <-> A 3'-phosphopolynucleotide + phosphate  (intracellular)
   Genes: Dalk_4743

25. Orotidine-5'-phosphate:diphosphate phospho-alpha-D-ribosyl-transferase (MNXR55810_i), EC 2.4.2.10
   orotate + 5-phosphoribosyl diphosphate <-> diphosphate(3-) + orotidine 5'-phosphate(3-)  (intracellular)
   Genes: Dalk_4637 or MetaCyc_GHP2_4699_MONOMER

26. Deoxycytidine triphosphate:DNA deoxynucleotidyltransferase (DNA-directed) (MNXR14584_i), EC 2.7.7.7
   diphosphate(3-) + DNA <-> dCTP(3-) + DNA  (intracellular)
   Genes: Dalk_0024 or Dalk_0930 or Dalk_1767 or Dalk_1998 or Dalk_2747 or Dalk_4110

27. 2'-Deoxyuridine 5'-triphosphate:oxydized-thioredoxin 2'-oxidoreductase (MNXR4649_i), EC 1.17.4.2
   thioredoxin + CTP(3-) <-> thioredoxin disulfide + H2O + dCTP(3-)  (intracellular)
   Genes: Dalk_2312

28. ATP:dCDP phosphotransferase (MNXR55764_i), EC 2.7.4.6
   H(+) + ATP + dCDP <-> dCTP(3-) + ADP  (intracellular)
   Genes: Dalk_0390 or MetaCyc_GHP2_392_MONOMER

29. 2'-Deoxyuridine 5'-diphosphate:oxidized-thioredoxin 2'-oxidoreductase (MNXR55892_i), EC 1.17.4.1
   thioredoxin + UDP <-> thioredoxin disulfide + H2O + dUDP  (intracellular)
   Genes: Dalk_0926

30. ATP:dUDP phosphotransferase (MNXR55763_i), EC 2.7.4.6
   H(+) + ATP + dUDP <-> dUTP(3-) + ADP  (intracellular)
   Genes: Dalk_0390 or MetaCyc_GHP2_392_MONOMER

31. 2'-Deoxyuridine 5'-triphosphate:oxydized-thioredoxin 2'-oxidoreductase (MNXR4651_i), EC 1.17.4.2
   thioredoxin disulfide + H2O + dUTP(3-) <-> UTP (3-) + thioredoxin  (intracellular)
   Genes: Dalk_2312

32. NADPH:oxidized-thioredoxin oxidoreductase (MNXR5117_i), EC 1.6.4.5, 1.8.1.9
   H(+) + thioredoxin disulfide + NADPH <-> thioredoxin + NADP(+)  (intracellular)
   Genes: Dalk_2405 or MetaCyc_GHP2_2430_MONOMER

33. 5,6-Dihydrothymine:NADP+ oxidoreductase (MNXR1811_i), EC 1.3.1.2
   H(+) + thymine + NADPH <-> NADP(+) + 5,6-dihydrothymine  (intracellular)
   Genes: MetaCyc_GHP2_806_MONOMER

34. 5,6-Dihydrothymine amidohydrolase (MNXR55230_i), EC 3.5.2.2
   H2O + 5,6-dihydrothymine <-> H(+) + 3-ureido-isobutyrate  (intracellular)
   Genes: MetaCyc_GHP2_3042_MONOMER

35. 5,6-Dihydrothymine:NAD+ oxidoreductase (MNXR9422_i), EC 1.3.1.1
   H(+) + NADH(2-) + thymine <-> 5,6-dihydrothymine + NAD(+)  (intracellular)
   Genes: MetaCyc_GHP2_216_MONOMER

36. (S)-dihydroorotate:NAD+ oxidoreductase (MNXR5700_i), EC 1.3.1.14, 1.3.3.2, 1.3.99.11
   H(+) + NADH(2-) + orotate <-> (S)-dihydroorotate + NAD(+)  (intracellular)
   Genes: Dalk_0800 or MetaCyc_GHP2_806_MONOMER

37. (S)-dihydroorotate amidohydrolase (MNXR1576_i), EC 3.5.2.3
   H2O + (S)-dihydroorotate <-> H(+) + N-carbamoyl-L-aspartate(2-)  (intracellular)
   Genes: Dalk_1370 or MetaCyc_GHP2_1380_MONOMER

38. carbamoyl-phosphate:L-aspartate carbamoyltransferase (MNXR856_i), EC 2.1.3.2
   H(+) + N-carbamoyl-L-aspartate(2-) + phosphate <-> carbamoyl phosphate(2-) + L-aspartate(1-)  (intracellular)
   Genes: Dalk_2414 or MetaCyc_GHP2_2439_MONOMER

39. hydrogen-carbonate:L-glutamine amido-ligase (ADP-forming, carbamate-phosphorylating) (MNXR33037_i), EC 6.3.5.5
   H2O + 2 ATP + L-glutamine zwitterion + bicarbonate <-> 2 H(+) + carbamoyl phosphate(2-) + 2 ADP + L-glutamate + phosphate  (intracellular)
   Genes: Dalk_0017 or Dalk_3480 or Dalk_3481 or MetaCyc_GHP2_17_MONOMER or MetaCyc_GHP2_543_MONOMER or MetaCyc_GHP2_3056_MONOMER or MetaCyc_GHP2_3517_MONOMER or MetaCyc_GHP2_3518_MONOMER

40. UTP:L-glutamine amido-ligase (ADP-forming) (MNXR32700_i), EC 6.3.4.2
   2 H(+) + CTP(3-) + ADP + L-glutamate + phosphate <-> UTP (3-) + H2O + ATP + L-glutamine zwitterion  (intracellular)
   Genes: Dalk_0804 or MetaCyc_GHP2_810_MONOMER

41. ATP:UDP phosphotransferase (MNXR55759_i), EC 2.7.4.6
   H(+) + UDP + ATP <-> UTP (3-) + ADP  (intracellular)
   Genes: Dalk_0390 or MetaCyc_GHP2_392_MONOMER

42. UTP phosphohydrolase (MNXR55756_i), EC 3.1.3.31, 3.1.3.8, 3.6.1.15, 3.6.1.28, 3.6.1.3, 3.6.1.39, 3.6.1.5, 3.6.1.6, 3.6.1.9, 3.6.3.44, 3.6.4.1, 3.6.4.12, 3.6.4.13, 3.6.4.2, 3.6.4.8, 3.6.4.9
   H(+) + H(+) + UDP + phosphate <-> UTP (3-) + H2O  (intracellular)
   Genes: MetaCyc_GHP2_5105_MONOMER

43. (S)-dihydroorotate:fumarate oxidoreductase (MNXR9364_i), EC 1.3.98.1
   orotate + succinate(2-) <-> (S)-dihydroorotate + fumarate(2-)  (intracellular)
   Genes: Dalk_0800 or MetaCyc_GHP2_806_MONOMER

44. (S)-dihydroorotate:quinone oxidoreductase (MNXR59294_i), EC 1.3.5.2
   orotate + a quinol <-> a quinone + (S)-dihydroorotate  (intracellular)
   Genes: Dalk_0800

45. 2'-Deoxycytidine diphosphate:oxidized-thioredoxin 2'-oxidoreductase (MNXR55890_i), EC 1.17.4.1
   thioredoxin + CDP <-> thioredoxin disulfide + H2O + dCDP  (intracellular)
   Genes: Dalk_0926 or MetaCyc_GHP2_932_MONOMER

46. ATP:dCMP phosphotransferase (MNXR55188_i), EC 2.7.4.14, 2.7.4.25, 2.7.4.-
   dCDP + ADP <-> dCMP(2-) + ATP  (intracellular)
   Genes: Dalk_0934 or MetaCyc_GHP2_940_MONOMER or MetaCyc_GHP2_2957_MONOMER

47. 2'-Deoxycytidine 5'-monophosphate phosphohydrolase (MNXR3876_i), EC 3.1.3.-, 3.1.3.5
   H2O + dCMP(2-) <-> 2'-deoxycytidine + phosphate  (intracellular)
   Genes: Dalk_3823 or Dalk_5285

48. dCDP nucleotidohydrolase (MNXR55753_i), EC 3.6.1.12, 3.6.1.15, 3.6.1.19, 3.6.1.6, 3.6.1.9
   H2O + dCDP <-> H(+) + dCMP(2-) + phosphate  (intracellular)
   Genes: Dalk_0934

49. deoxythymidine triphosphate:DNA deoxynucleotidyltransferase (DNA-directed) (MNXR14585_i), EC 2.7.7.7
   diphosphate(3-) + DNA <-> dTTP(3-) + DNA  (intracellular)
   Genes: Dalk_0024 or Dalk_0930 or Dalk_1767 or Dalk_1998 or Dalk_2747 or Dalk_4110

50. ATP:dTDP phosphotransferase (MNXR55761_i), EC 2.7.4.6
   H(+) + dTDP + ATP <-> dTTP(3-) + ADP  (intracellular)
   Genes: Dalk_0390

51. UMP:diphosphate phospho-alpha-D-ribosyltransferase (MNXR56037_i), EC 2.4.2.9
   uracil + 5-phosphoribosyl diphosphate <-> diphosphate(3-) + UMP(2-)  (intracellular)

52. UDP phosphohydrolase (MNXR55754_i), EC 3.1.3.31, 3.6.1.15, 3.6.1.22, 3.6.1.42, 3.6.1.5, 3.6.1.6, 3.6.1.9, 3.6.4.9
   UDP + H2O <-> H(+) + UMP(2-) + phosphate  (intracellular)

53. GTP:uridine 5'-phosphotransferase (MNXR56043_i), EC 2.7.1.48
   H(+) + uridine + GTP <-> H(+) + GDP(2-) + UMP(2-)  (intracellular)

54. GTP:cytidine 5'-phosphotransferase (MNXR55181_i), EC 2.7.1.-, 2.7.1.48
   H(+) + cytidine + GTP <-> H(+) + GDP(2-) + CMP  (intracellular)

55. Cytosine aminohydrolase (MNXR1306_i), EC 3.5.4.1
   H(+) + H2O + cytosine <-> NH4(+) + uracil  (intracellular)

56. Uridine:phosphate alpha-D-ribosyltransferase (MNXR4548_i), EC 2.4.2.2, 2.4.2.3
   uridine + phosphate <-> uracil + alpha-D-ribose 1-phosphate(2-)  (intracellular)

57. Cytidine-5'-monophosphate phosphohydrolase (MNXR3877_i), EC 3.1.3.1, 3.1.3.2, 3.1.3.5
   H2O + CMP <-> cytidine + phosphate  (intracellular)
   Genes: Dalk_3823 or Dalk_5285

58. ATP:cytidine 5'-phosphotransferase (MNXR1376_i), EC 2.7.1.-, 2.7.1.48, 2.7.1.76
   H(+) + CMP + ADP <-> ATP + cytidine  (intracellular)

59. ATP:CDP phosphotransferase (MNXR55760_i), EC 2.7.4.3, 2.7.4.6
   H(+) + CDP + ATP <-> CTP(3-) + ADP  (intracellular)
   Genes: Dalk_0390 or MetaCyc_GHP2_392_MONOMER

60. CTP phosphohydrolase (MNXR55788_i), EC 3.1.3.2, 3.1.3.8, 3.1.4.16, 3.1.4.37, 3.6.1.15, 3.6.1.28, 3.6.1.3, 3.6.1.5, 3.6.1.6, 3.6.1.9, 3.6.3.44, 3.6.4.1, 3.6.4.12, 3.6.4.13, 3.6.4.2, 3.6.4.8, 3.6.4.9
   H2O + CTP(3-) <-> H(+) + CDP + phosphate  (intracellular)
   Genes: MetaCyc_GHP2_5105_MONOMER

61. ATP:CMP phosphotransferase (MNXR55182_i), EC 2.7.4.14, 2.7.4.25, 2.7.4.3
   CDP + ADP <-> ATP + CMP  (intracellular)
   Genes: Dalk_0934 or MetaCyc_GHP2_940_MONOMER or MetaCyc_GHP2_2957_MONOMER

62. CDP phosphohydrolase (MNXR59079_i), EC 3.1.3.2, 3.1.3.31, 3.1.4.16, 3.1.4.37, 3.6.1.15, 3.6.1.5, 3.6.1.6, 3.6.1.9, 3.6.4.9
   H2O + CDP <-> H(+) + CMP + phosphate  (intracellular)